Clusters of the STRING functional association network
Organism: Gossypium raimondii

PPR repeat: A0A0D2QXY7, A0A0D2RGD6, A0A0D2SJ75, A0A0D2TP58, A0A0D2W1A5
Chaperonin-mediated protein folding: A0A0D2M5D8, A0A0D2MCT2, A0A0D2NQ12, A0A0D2NV82, A0A0D2P0S2, A0A0D2Q558, A0A0D2Q754, A0A0D2Q9X1, A0A0D2QGV1, A0A0D2QNS9, A0A0D2QQN2, A0A0D2RI22, A0A0D2SLK1, A0A0D2SPJ3, A0A0D2SRU8, A0A0D2SS40, A0A0D2T6M4, A0A0D2T931, A0A0D2TL91, A0A0D2TSH0, A0A0D2TW41, A0A0D2TZU2, A0A0D2U480, A0A0D2UM46, A0A0D2USL2, A0A0D2VRF1
Mixed, incl. E motif, and Receptor-like cytosolic serine/threonine-protein kinase RBK1/2/STUNTED: A0A0D2N583, A0A0D2N8X9, A0A0D2NDU6, A0A0D2NSB6, A0A0D2P219, A0A0D2PBX5, A0A0D2QBQ8, A0A0D2QDH4, A0A0D2QF25, A0A0D2QKG5, A0A0D2QZL2, A0A0D2RBB2, A0A0D2RCJ0, A0A0D2RRL4, A0A0D2RRU3, A0A0D2RT36, A0A0D2RU35, A0A0D2RUV5, A0A0D2RVT6, A0A0D2RWT3, A0A0D2RY19, A0A0D2S0I3, A0A0D2S0K4, A0A0D2S153, A0A0D2S529, A0A0D2SC14, A0A0D2SM99, A0A0D2SR18, A0A0D2TLK5, A0A0D2TM40, A0A0D2TPE6, A0A0D2TPX7, A0A0D2U5X8, A0A0D2UBT8, A0A0D2UF98, A0A0D2UK83, A0A0D2UQ53, A0A0D2US01, A0A0D2UUG5, A0A0D2W7G8
Mixed, incl. Receptor-like cytosolic serine/threonine-protein kinase RBK1/2/STUNTED, and Mitochondrial RNA processing: A0A0D2N8X9, A0A0D2NDU6, A0A0D2NSB6, A0A0D2P219, A0A0D2PBX5, A0A0D2QDH4, A0A0D2QF25, A0A0D2RRL4, A0A0D2RUV5, A0A0D2RVT6, A0A0D2RWT3, A0A0D2RY19, A0A0D2S0I3, A0A0D2S0K4, A0A0D2S153, A0A0D2SC14, A0A0D2SM99, A0A0D2SR18, A0A0D2TM40, A0A0D2TPE6, A0A0D2TPX7, A0A0D2UF98, A0A0D2UQ53, A0A0D2UUG5, A0A0D2W7G8
Mostly uncharacterized, incl. mTERF, and Mitochondrial mRNA processing: A0A0D2N8X9, A0A0D2NDU6, A0A0D2QDH4, A0A0D2RY19, A0A0D2S0I3, A0A0D2SC14, A0A0D2TM40, A0A0D2TPE6, A0A0D2TPX7, A0A0D2UF98, A0A0D2UUG5, A0A0D2W7G8
Mixed, incl. Mitochondrial mRNA processing, and Pentatricopeptide repeat-containing protein At1g15510-like: A0A0D2NDU6, A0A0D2QDH4, A0A0D2SC14, A0A0D2TPE6, A0A0D2UUG5, A0A0D2W7G8
Chaperonin-containing T-complex: A0A0D2NQ12, A0A0D2NV82, A0A0D2P0S2, A0A0D2QNS9, A0A0D2RI22, A0A0D2SLK1, A0A0D2SPJ3, A0A0D2SS40, A0A0D2T6M4, A0A0D2T931, A0A0D2TSH0, A0A0D2TW41, A0A0D2USL2
Mixed, incl. mRNA stabilization, and Receptor-like cytosolic serine/threonine-protein kinase RBK1/2/STUNTED: A0A0D2P219, A0A0D2PBX5, A0A0D2RRL4, A0A0D2SM99, A0A0D2SR18
Mixed, incl. Mitochondrial mRNA modification, and Chloroplast RNA modification: A0A0D2QBQ8, A0A0D2QKG5, A0A0D2QZL2, A0A0D2RBB2, A0A0D2RCJ0, A0A0D2RT36, A0A0D2RU35, A0A0D2TLK5, A0A0D2U5X8, A0A0D2UK83, A0A0D2US01
Mixed, incl. Mitochondrial mRNA modification, and Lateral root morphogenesis: A0A0D2QBQ8, A0A0D2RBB2, A0A0D2RCJ0, A0A0D2RU35, A0A0D2UK83, A0A0D2US01
Chaperonin-containing T-complex: A0A0D2RI22, A0A0D2T6M4, A0A0D2T931, A0A0D2TSH0, A0A0D2USL2
DYW domain, and PPR repeat: A0A0D2LU34, A0A0D2NKR4, A0A0D2PJY5, A0A0D2RUT4, A0A0D2SLX4, A0A0D2TZL0, A0A0D2V3V8
Mixed, incl. DYW family of nucleic acid deaminases, and Lipoxygenase pathway: A0A0D2N418, A0A0D2NDL1, A0A0D2NUT2, A0A0D2P0Z8, A0A0D2PJS7, A0A0D2PXN3, A0A0D2QTE5, A0A0D2RFW8, A0A0D2RWW9, A0A0D2SJX2, A0A0D2SZ09, A0A0D2T4Y3, A0A0D2T919, A0A0D2V5Z8, A0A0D2WA18, B456_N006800
Mostly uncharacterized, incl. Lipoxygenase pathway, and Pentatricopeptide repeat-containing protein PPR5-like: A0A0D2N418, A0A0D2NDL1, A0A0D2P0Z8, A0A0D2PJS7, A0A0D2PXN3, A0A0D2RWW9, A0A0D2SJX2, A0A0D2SZ09, A0A0D2T919, A0A0D2V5Z8, A0A0D2WA18
E+ motif, and Mitochondrial RNA modification: A0A0D2N418, A0A0D2NDL1, A0A0D2RWW9, A0A0D2T919, A0A0D2WA18
Mixed, incl. Chloroplast RNA modification, and E+ motif: A0A0D2NUT2, A0A0D2QTE5, A0A0D2RFW8, A0A0D2T4Y3, B456_N006800
Mitochondrial RNA processing, and E motif: A0A0D2N9I4, A0A0D2NSK9, A0A0D2NUJ0, A0A0D2NVJ3, A0A0D2P927, A0A0D2Q9U7, A0A0D2QS44, A0A0D2QTV3, A0A0D2QU86, A0A0D2QXQ2, A0A0D2R1Z7, A0A0D2REE9, A0A0D2U122, A0A0D2U6U4, A0A0D2VGM1, A0A0D2VJ99, A0A0D2VSV7
Mixed, incl. Mitochondrial RNA processing, and Pentacotripeptide-repeat region of PRORP: A0A0D2N9I4, A0A0D2NUJ0, A0A0D2QU86, A0A0D2QXQ2, A0A0D2REE9, A0A0D2U122, A0A0D2VGM1
Mixed, incl. DYW domain, and Positive regulation of mRNA catabolic process: A0A0D2NSK9, A0A0D2NVJ3, A0A0D2Q9U7, A0A0D2QS44, A0A0D2QTV3, A0A0D2R1Z7, A0A0D2VJ99, A0A0D2VSV7
E+ motif, and Pentatricopeptide repeat-containing protein At4g14850-like, plant: A0A0D2PRT5, A0A0D2PUA3, A0A0D2Q023, A0A0D2QBR5, A0A0D2R8K9, A0A0D2RQ65, A0A0D2T8F5, A0A0D2TM65, A0A0D2U0A8, A0A0D2UJB3, A0A0D2VBV4, A0A0D2W715, A0A0D2W8M5
E+ motif, and E motif: A0A0D2PRT5, A0A0D2PUA3, A0A0D2T8F5, A0A0D2UJB3, A0A0D2W715
Chaperonin-containing T-complex: A0A0D2NQ12, A0A0D2NV82, A0A0D2QNS9, A0A0D2SPJ3, A0A0D2SS40
E+ motif, and Pentatricopeptide repeat-containing protein At4g14850-like, plant: A0A0D2QBR5, A0A0D2R8K9, A0A0D2TM65, A0A0D2VBV4, A0A0D2W8M5
Mixed, incl. Pentatricopeptide repeat-containing protein PPR5-like, and E+ motif: A0A0D2MM24, A0A0D2Q549, A0A0D2T6S7, A0A0D2TEB1, A0A0D2UZ43, A0A0D2V8U1, A0A0D2VHW8, A0A0D2VKK3
Acquisition of seed longevity, and Pentatricopeptide repeat: A0A0D2N9B6, A0A0D2NA64, A0A0D2PIH4, A0A0D2PII0, A0A0D2PIJ2, A0A0D2PYS9, A0A0D2Q3W4, A0A0D2R3G9, A0A0D2SDQ0, A0A0D2SF22, A0A0D2SUW5, A0A0D2T898, A0A0D2TQS0, A0A0D2TYH8, A0A0D2U3N0, A0A0D2UZE1, A0A0D2VA91, A0A0D2VAY7
PPR repeat, and PPR repeat family: A0A0D2NA64, A0A0D2PIH4, A0A0D2PYS9, A0A0D2SF22, A0A0D2U3N0
Acquisition of seed longevity, and Pentatricopeptide repeat domain: A0A0D2PII0, A0A0D2PIJ2, A0A0D2Q3W4, A0A0D2R3G9, A0A0D2SUW5, A0A0D2TYH8, A0A0D2VAY7
Mixed, incl. RNA folding, and Regulation of reciprocal meiotic recombination: A0A0D2N9L2, A0A0D2R8U6, A0A0D2RNF8, A0A0D2SDU8, A0A0D2U927, A0A0D2V6H4
Mixed, incl. NuA4 histone acetyltransferase complex, and Pentacotripeptide-repeat region of PRORP: A0A0D2NDT4, A0A0D2NSQ1, A0A0D2PT52, A0A0D2Q4L4, A0A0D2QQU3, A0A0D2RPE0, A0A0D2RW91, A0A0D2TTE1, A0A0D2TYP3, A0A0D2UZH3, A0A0D2V7W4, A0A0D2VH77
NuA4 histone acetyltransferase complex, and Heat shock factor: A0A0D2NDT4, A0A0D2NSQ1, A0A0D2Q4L4, A0A0D2RPE0, A0A0D2RW91, A0A0D2TTE1
Mixed, incl. Pentacotripeptide-repeat region of PRORP, and Zinc finger, SWIM-type: A0A0D2PT52, A0A0D2QQU3, A0A0D2TYP3, A0A0D2UZH3, A0A0D2V7W4, A0A0D2VH77
Prefoldin complex: A0A0D2M5D8, A0A0D2MCT2, A0A0D2Q558, A0A0D2Q754, A0A0D2Q9X1, A0A0D2QGV1, A0A0D2QQN2, A0A0D2TZU2, A0A0D2UM46, A0A0D2VRF1
Mixed, incl. Protein THYLAKOID ASSEMBLY 8-like, and ENT domain: A0A0D2MV25, A0A0D2PRX0, A0A0D2RKC2, A0A0D2SRV7, A0A0D2U6P9
Cyclin-dependent protein kinase inhibitor SMR, and cis-Golgi network: A0A0D2M509, A0A0D2MUG7, A0A0D2Q2I8, A0A0D2Q572, A0A0D2Q6B6, A0A0D2QC57, A0A0D2QL66, A0A0D2QLI7, A0A0D2R7F5, A0A0D2R7Z7, A0A0D2S3I3, A0A0D2SHH8, A0A0D2T4L0, A0A0D2THB9, A0A0D2TUL7, A0A0D2UGT8, A0A0D2UL02, A0A0D2VT82, A0A0D2VW82, A0A0D2VXT0
Mixed, incl. cis-Golgi network, and Zinc finger protein-like 1: A0A0D2M509, A0A0D2MUG7, A0A0D2QLI7, A0A0D2R7F5, A0A0D2R7Z7, A0A0D2S3I3, A0A0D2SHH8, A0A0D2T4L0, A0A0D2TUL7, A0A0D2UGT8, A0A0D2VT82
Mixed, incl. RNA splicing, via endonucleolytic cleavage and ligation, and cis-Golgi network: A0A0D2MUG7, A0A0D2R7Z7, A0A0D2SHH8, A0A0D2UGT8, A0A0D2VT82
Prefoldin complex: A0A0D2Q754, A0A0D2Q9X1, A0A0D2QQN2, A0A0D2TZU2, A0A0D2VRF1
Cyclin-dependent protein kinase inhibitor SMR: A0A0D2Q2I8, A0A0D2Q572, A0A0D2QC57, A0A0D2THB9, A0A0D2UL02, A0A0D2VW82
Mixed, incl. Chloroplast RNA modification, and MEI2-like, RNA recognition motif 3: A0A0D2MBL4, A0A0D2PM06, A0A0D2RC91, A0A0D2RM82, A0A0D2SAS5, A0A0D2SKP2, A0A0D2SN67, A0A0D2T2N6, A0A0D2T469, A0A0D2TDU7, A0A0D2TFZ7, A0A0D2TXL9, A0A0D2V203, A0A0D2V6D5, A0A0D2VDE3
Mixed, incl. MEI2-like, RNA recognition motif 3, and Chloroplast RNA modification: A0A0D2RC91, A0A0D2SAS5, A0A0D2T469, A0A0D2TXL9, A0A0D2VDE3
